N(7)-methylguanine-tRNA biosynthesis in Aquicella lusitana

Class: tRNA modification. Proteins placed by automatic annotation (unreviewed entries).

Member: tRNA (guanine(46)-N(7))-methyltransferase (EC 2.1.1.33). Genes: trmB (C8D86_12711, A0A370G7X0)
  guanosine(46) in tRNA + S-adenosyl-L-methionine = N(7)-methylguanosine(46) in tRNA + S-adenosyl-L-homocysteine [RHEA:42708]
